DNA replication in Psychrobacillus psychrotolerans

Class: Genetic information processing. Proteins placed by automatic annotation (unreviewed entries).

Member: ribonucleoside-diphosphate reductase (EC 1.17.4.1). Genes: SAMN05421670_1901 (A0A1I5Y4I8), SAMN05421670_1899 (A0A1I5Y4L0)
  a 2'-deoxyribonucleoside 5'-diphosphate + [thioredoxin]-disulfide + H2O = a ribonucleoside 5'-diphosphate + [thioredoxin]-dithiol [RHEA:23252]
